Pathway: Cytoskeleton in muscle cells - Phytohabitans suffuscus
KEGG pathway psuu04820
Organism: Phytohabitans suffuscus (Prokaryotes > Bacteria > Actinomycetota > Phytohabitans)
The steps and any description are KEGG's general ones. This genome's genes are matched to them by orthology.
Class: Cellular Processes > Cell motility

## Genes
* Psuf_052220: hypothetical protein [K19721]
* eno1 (Psuf_042440): enolase 1 [K01689; EC 4.2.1.11]
